A KEGG organism pathway
Organism: Stanieria sp. NIES-3757 (Prokaryotes > Bacteria > Cyanobacteriota > Stanieria)
The steps and any description are KEGG's general ones. This genome's genes are matched to them by orthology.

Reaction sequence 1
1) Chorismate => Anthranilate. Chorismate + Ammonia <=> Anthranilate + Pyruvate + H2O (R00985, EC 4.1.3.27). Catalysed by anthranilate synthase component I: STA3757_18390; anthranilate synthase component II: STA3757_22180. Alternatively: Chorismate + L-Glutamine <=> Anthranilate + Pyruvate + L-Glutamate (R00986, EC 4.1.3.27). Catalysed by anthranilate synthase component I: STA3757_18390; anthranilate synthase component II: STA3757_22180.
2) Anthranilate <=> N-(5-Phospho-D-ribosyl)anthranilate. N-(5-Phospho-D-ribosyl)anthranilate + Diphosphate <=> Anthranilate + 5-Phospho-alpha-D-ribose 1-diphosphate (R01073, EC 2.4.2.18). Catalysed by anthranilate phosphoribosyltransferase: STA3757_31240.
3) N-(5-Phospho-D-ribosyl)anthranilate <=> 1-(2-Carboxyphenylamino)-1-deoxy-D-ribulose 5-phosphate (R03509, EC 5.3.1.24). Catalysed by phosphoribosylanthranilate isomerase: STA3757_17140.
4) 1-(2-Carboxyphenylamino)-1-deoxy-D-ribulose 5-phosphate <=> Indoleglycerol phosphate. 1-(2-Carboxyphenylamino)-1-deoxy-D-ribulose 5-phosphate <=> Indoleglycerol phosphate + CO2 + H2O (R03508, EC 4.1.1.48). Catalysed by indole-3-glycerol phosphate synthase: STA3757_23270.
5) Indoleglycerol phosphate <=> L-Tryptophan. L-Serine + Indoleglycerol phosphate <=> L-Tryptophan + D-Glyceraldehyde 3-phosphate + H2O (R02722, EC 4.2.1.20). Catalysed by tryptophan synthase alpha chain: trpA (STA3757_22570); tryptophan synthase beta chain: trpB (STA3757_11360).

Reaction sequence 2 (genes listed for only part of it)
1) Phosphoenolpyruvate + D-Erythrose 4-phosphate => 2-Dehydro-3-deoxy-D-arabino-heptonate 7-phosphate. Phosphoenolpyruvate + D-Erythrose 4-phosphate + H2O <=> 2-Dehydro-3-deoxy-D-arabino-heptonate 7-phosphate + Orthophosphate (R01826, EC 2.5.1.54). Catalysed by 3-deoxy-7-phosphoheptulonate synthase: STA3757_10770; 3-deoxy-7-phosphoheptulonate synthase: STA3757_22240, STA3757_36970.
2) 2-Dehydro-3-deoxy-D-arabino-heptonate 7-phosphate => 3-Dehydroquinate. 2-Dehydro-3-deoxy-D-arabino-heptonate 7-phosphate <=> 3-Dehydroquinate + Orthophosphate (R03083, EC 4.2.3.4). Catalysed by 3-dehydroquinate synthase: STA3757_03270.
3) 3-Dehydroquinate <=> 3-Dehydroshikimate. 3-Dehydroquinate <=> 3-Dehydroshikimate + H2O (R03084, EC 4.2.1.10). Catalysed by 3-dehydroquinate dehydratase II: STA3757_39820.
4) 3-Dehydroshikimate <=> Shikimate. Reaction R02413. No gene is listed for this step.
5) Shikimate => Shikimate 3-phosphate. ATP + Shikimate <=> ADP + Shikimate 3-phosphate (R02412, EC 2.7.1.71). Catalysed by shikimate kinase: STA3757_28300.
6) Shikimate 3-phosphate <=> 5-O-(1-Carboxyvinyl)-3-phosphoshikimate. Phosphoenolpyruvate + Shikimate 3-phosphate <=> Orthophosphate + 5-O-(1-Carboxyvinyl)-3-phosphoshikimate (R03460, EC 2.5.1.19). Catalysed by 3-phosphoshikimate 1-carboxyvinyltransferase: STA3757_09300, STA3757_10420.
7) 5-O-(1-Carboxyvinyl)-3-phosphoshikimate => Chorismate. 5-O-(1-Carboxyvinyl)-3-phosphoshikimate <=> Chorismate + Orthophosphate (R01714, EC 4.2.3.5). Catalysed by chorismate synthase: STA3757_24070.

Reaction sequence 3
1) Chorismate <=> Prephenate (R01715, EC 5.4.99.5). Catalysed by chorismate mutase: STA3757_40010; chorismate mutase / prephenate dehydrogenase: STA3757_22300.
2) Prephenate => Phenylpyruvate. Prephenate <=> Phenylpyruvate + H2O + CO2 (R01373, EC 4.2.1.51). Catalysed by prephenate dehydratase: STA3757_00250.
3) Phenylpyruvate <=> L-Phenylalanine. L-Phenylalanine + 2-Oxoglutarate <=> Phenylpyruvate + L-Glutamate (R00694, EC 2.6.1.1, 2.6.1.9). Catalysed by aspartate aminotransferase: STA3757_04780; histidinol-phosphate aminotransferase: STA3757_06580, STA3757_45970.

Reaction sequence 4
1) Chorismate <=> Prephenate. Reaction R01715 (STA3757_40010, STA3757_22300), as in step 1 of reaction sequence 3.
2) Prephenate <=> 3-(4-Hydroxyphenyl)pyruvate. Prephenate + NAD+ <=> 3-(4-Hydroxyphenyl)pyruvate + CO2 + NADH + H+ (R01728, EC 1.3.1.12). Catalysed by chorismate mutase / prephenate dehydrogenase: STA3757_22300.
3) 3-(4-Hydroxyphenyl)pyruvate <=> L-Tyrosine. L-Tyrosine + 2-Oxoglutarate <=> 3-(4-Hydroxyphenyl)pyruvate + L-Glutamate (R00734, EC 2.6.1.1, 2.6.1.9). Catalysed by aspartate aminotransferase: STA3757_04780; histidinol-phosphate aminotransferase: STA3757_06580, STA3757_45970.

Further reactions
* L-Arogenate => L-Tyrosine. L-Arogenate + NADP+ <=> L-Tyrosine + CO2 + NADPH + H+ (R00733, EC 1.3.1.78). Catalysed by arogenate dehydrogenase (NADP+): STA3757_37290.
* L-Arogenate => L-Phenylalanine. L-Arogenate <=> L-Phenylalanine + H2O + CO2 (R00691, EC 4.2.1.51). Catalysed by prephenate dehydratase: STA3757_00250.
* Indoleglycerol phosphate <=> Indole. Indoleglycerol phosphate <=> Indole + D-Glyceraldehyde 3-phosphate (R02340, EC 4.2.1.20). Catalysed by tryptophan synthase alpha chain: trpA; tryptophan synthase beta chain: trpB.
* Indole => L-Tryptophan. L-Serine + Indole <=> L-Tryptophan + H2O (R00674, EC 4.2.1.20). Catalysed by tryptophan synthase alpha chain: trpA; tryptophan synthase beta chain: trpB.

This pathway is Phenylalanine, tyrosine and tryptophan biosynthesis - Stanieria sp. NIES-3757.
KEGG pathway stan00400
Class: Metabolism > Amino acid metabolism

Modules complete in this genome
* Tryptophan biosynthesis, chorismate => tryptophan (M00023)
